A KEGG organism pathway
Organism: Macaca thibetana thibetana (Pere David's macaque) (Eukaryotes > Animals > Mammals > Primates)
The steps and any description are KEGG's general ones. This genome's genes are matched to them by orthology.

Interactions and regulation (reference wiring, genes placed by orthology)
  BRAF activates MAP2K1/MAP2K2 by phosphorylation.
  MAP2K1/MAP2K2 activates MAPK1/MAPK3 by phosphorylation.
  MAPK1/MAPK3 induces expression of CCND1 and CDK4.
  EGF group (EGF, FGF1, FGF2, FGF6, FGF3, FGF4, FGF9, FGF22, FGF16, FGF18, FGF10, FGF7, FGF20, FGF17, FGF8, FGF19, FGF21, FGF23, PDGFA, PDGFB, PDGFD, PDGFC, IGF1, HGF) activates EGFR group (EGFR, FGFR1, PDGFRA, IGF1R, PDGFRB, MET).
  EGFR group activates HRAS/KRAS/NRAS.
  HRAS/KRAS/NRAS activates BRAF/RAF1/ARAF and PIK3CA group (PIK3CA, PIK3CB, PIK3CD, PIK3R2, PIK3R1, PIK3R3).
  PIK3CA group activates AKT2/AKT3/AKT1 via Phosphatidylinositol-3,4,5-trisphosphate.
  AKT2/AKT3/AKT1 inhibits BAD.
  BRAF/RAF1/ARAF activates MAP2K1/MAP2K2 by phosphorylation.
  PTEN has lost its interaction with Phosphatidylinositol-3,4,5-trisphosphate.
  126937619 [CDKN2A] has lost its interaction with MDM2.
  MDM2 inhibits TP53.
  TP53 induces expression of CDKN1A.
  CDKN1A inhibits the complex of CDK4/CDK6 + CCND1.
  The complex of CDK4/CDK6 + CCND1 phosphorylates RB1.
  NRAS activates BRAF/RAF1/ARAF and PIK3CA group.
  126937619 [CDKN2A] has lost its interaction with the complex of CDK4/CDK6 + CCND1.
  TP53 has lost its interaction with CDKN1A, GADD45G/GADD45A/GADD45B, BAX, BAK1, DDB2 and POLK.
  E2F1/E2F2/E2F3 dissociates from RB1.

Genes
  PIK3CA (126947557): phosphatidylinositol 4,5-bisphosphate 3-kinase catalytic subunit alpha isoform [K00922; EC 2.7.1.153]
  PIK3CB (126948170): phosphatidylinositol 4,5-bisphosphate 3-kinase catalytic subunit beta isoform [K00922; EC 2.7.1.153]
  PIK3CD (126952893): phosphatidylinositol 4,5-bisphosphate 3-kinase catalytic subunit delta isoform isoform X1 [K00922; EC 2.7.1.153]
  PTEN (126963336): phosphatidylinositol 3,4,5-trisphosphate 3-phosphatase and dual-specificity protein phosphatase PTEN isoform X1 [K01110; EC 3.1.3.16, 3.1.3.48, 3.1.3.67]
  CDK4 (126930400): cyclin-dependent kinase 4 [K02089; EC 2.7.11.22]
  CDK6 (126951304): cyclin-dependent kinase 6 [K02091; EC 2.7.11.22]
  BAD (126935617): Bcl-2-antagonist of cell death [K02158]
  BAX (126943600): apoptosis regulator BAX isoform X1 [K02159]
  PIK3R2 (126942202): phosphatidylinositol 3-kinase regulatory subunit beta isoform X1 [K02649]
  PIK3R1 (126956531): phosphatidylinositol 3-kinase regulatory subunit alpha isoform X1 [K02649]
  PIK3R3 (126961422): phosphatidylinositol 3-kinase regulatory subunit gamma isoform X1 [K02649]
  HRAS (126935869): GTPase HRas isoform X1 [K02833]
  POLK (126957066): DNA polymerase kappa [K03511; EC 2.7.7.7]
  EGF (126954925): pro-epidermal growth factor isoform X1 [K04357]
  FGF6 (126931752): fibroblast growth factor 6 [K04358]
  FGF3 (126935967): fibroblast growth factor 3 [K04358]
  FGF4 (126935973): fibroblast growth factor 4 [K04358]
  FGF9 (126940532): fibroblast growth factor 9 [K04358]
  FGF22 (126942993): fibroblast growth factor 22 [K04358]
  FGF16 (126946335): fibroblast growth factor 16 [K04358]
  FGF18 (126956981): fibroblast growth factor 18 [K04358]
  FGF10 (126957199): fibroblast growth factor 10 [K04358]
  FGF7 (126958707): fibroblast growth factor 7 [K04358]
  FGF20 (126960920): fibroblast growth factor 20 [K04358]
  FGF17 (126961295): fibroblast growth factor 17 isoform X1 [K04358]
  FGF8 (126962737): fibroblast growth factor 8 isoform X1 [K04358]
  PDGFA (126950578): platelet-derived growth factor subunit A isoform X1 [K04359]
  EGFR (126950202): epidermal growth factor receptor [K04361; EC 2.7.10.1]
  FGFR1 (126961189): fibroblast growth factor receptor 1 isoform X1 [K04362; EC 2.7.10.1]
  PDGFRA (126954734): platelet-derived growth factor receptor alpha [K04363; EC 2.7.10.1]
  BRAF (126949633): B-Raf proto-oncogene serine/threonine-protein kinase [K04365; EC 2.7.11.1]
  RAF1 (126949054): RAF proto-oncogene serine/threonine-protein kinase [K04366; EC 2.7.11.1]
  MAP2K1 (126957976): mitogen-activated protein kinase kinase 1 [K04368; EC 2.7.12.2]
  MAP2K2 (126942673): mitogen-activated protein kinase kinase 2 [K04369; EC 2.7.12.2]
  MAPK1 (126929669): mitogen-activated protein kinase 1 [K04371; EC 2.7.11.24]
  MAPK3 (126944456): mitogen-activated protein kinase 3 isoform X1 [K04371; EC 2.7.11.24]
  GADD45G (126937334): growth arrest and DNA damage-inducible protein GADD45 gamma [K04402]
  GADD45A (126939469): growth arrest and DNA damage-inducible protein GADD45 alpha [K04402]
  GADD45B (126942832): growth arrest and DNA damage-inducible protein GADD45 beta [K04402]
  TP53 (126939707): cellular tumor antigen p53 isoform X1 [K04451]
  AKT2 (126942032): RAC serine/threonine-protein kinase [K04456; EC 2.7.11.1]
  AKT3 (126943096): RAC serine/threonine-protein kinase [K04456; EC 2.7.11.1]
  AKT1 (126959416): RAC serine/threonine-protein kinase [K04456; EC 2.7.11.1]
  CCND1 (126935963): G1/S-specific cyclin-D1 [K04503]
  IGF1R (126959327): insulin-like growth factor 1 receptor isoform X1 [K05087; EC 2.7.10.1]
  PDGFRB (126956582): platelet-derived growth factor receptor beta [K05089; EC 2.7.10.1]
  MET (126951204): proto-oncogene tyrosine-protein kinase Met [K05099; EC 2.7.10.1]
  PDGFD (126936264): platelet-derived growth factor D isoform X1 [K05450]
  PDGFC (126954312): platelet-derived growth factor C [K05450]
  IGF1 (126931779): insulin-like growth factor I isoform X1 [K05459]
  HGF (126949900): hepatocyte growth factor isoform X1 [K05460]
  CDH1 (126944055): cadherin-1 [K05689]
  RB1 (126940411): retinoblastoma-associated protein isoform X1 [K06618]
  E2F3 (126953853): transcription factor E2F3 isoform X1 [K06620]
  126937619: cyclin-dependent kinase inhibitor 2A [K06621]
  CDKN1A (126952813): cyclin-dependent kinase inhibitor 1A [K06625]
  MDM2 (126931704): E3 ubiquitin-protein ligase Mdm2 isoform X1 [K06643; EC 2.3.2.27]
  KRAS (126931572): GTPase KRas [K07827]
  NRAS (126930824): GTPase NRas [K07828]
  ARAF (126945567): A-Raf proto-oncogene serine/threonine-protein kinase [K08845; EC 2.7.11.1]
  E2F2 (126955302): transcription factor E2F2 [K09389]
  MITF (126947639): microphthalmia-associated transcription factor isoform X1 [K09455]
  DDB2 (126936385): DNA damage-binding protein 2 [K10140]
  BAK1 (126952802): bcl-2 homologous antagonist/killer [K14021]
  PDGFB (126963759): platelet-derived growth factor subunit B [K17386]
  E2F1 (126964352): transcription factor E2F1 [K17454]
  FGF1 (126957258): LOW QUALITY PROTEIN: fibroblast growth factor 1 [K18496]
  FGF2 (126954986): fibroblast growth factor 2 [K18497]
  FGF23 (126931744): fibroblast growth factor 23 [K22428]
  FGF21 (126943598): fibroblast growth factor 21 [K22429]
  FGF19 (126935968): fibroblast growth factor 19 [K22603]

This pathway is Melanoma - Macaca thibetana thibetana (Pere David's macaque).
KEGG pathway mthb05218
Class: Human Diseases > Cancer: specific types

Melanoma is a form of skin cancer that has a poor prognosis and which is on the rise in Western populations. Melanoma arises from the malignant transformation of pigment-producing cells, melanocytes. The only known environmental risk factor is exposure to ultraviolet (UV) light and in people with fair skin the risk is greatly increased. Melanoma pathogenesis is also driven by genetic factors. Oncogenic NRAS mutations activate both effector pathways Raf-MEK-ERK and PI3K-Akt. The Raf-MEK-ERK pathway may also be activated via mutations in the BRAF gene. The PI3K-Akt pathway may be activated through loss or mutation of the inhibitory tumor suppressor gene PTEN. These mutations arise early during melanoma pathogenesis and are preserved throughout tumor progression. Melanoma development has been shown to be strongly associated with inactivation of the p16INK4a/cyclin dependent kinases 4 and 6/retinoblastoma protein (p16INK4a/CDK4,6/pRb) and p14ARF/human double minute 2/p53 (p14ARF/HMD2/p53) tumor suppressor pathways. MITF and TP53 are implicated in further melanoma progression.
